EIF5A hypusination in Dorcoceras hygrometricum

Class: Protein modification. Proteins placed by automatic annotation (unreviewed entries).

Member: deoxyhypusine monooxygenase (EC 1.14.99.29). Genes: F511_36186 (A0A2Z7AYF1)
  [eIF5A protein]-deoxyhypusine + AH2 + O2 = [eIF5A protein]-hypusine + A + H2O [RHEA:14101]
